EMBL GEMs Solirubrobacter soli DSM 22325: Murein Recycling
Organism: Solirubrobacter soli DSM 22325
19 reactions and 18 genes.
The model file names no subsystems; reactions are grouped by the subsystem or pathway that their identifiers have in BiGG, VMH, KEGG or MetaCyc, so a group may be only a fragment of its pathway.

1. D-alanine-D-alanine dipeptidase (ALAALAD), EC 3.4.13.22
   D-Alanyl-D-alanine + H2O -> 2 D-Alanine  (cytosol)
   Genes: WP_028063647.1 or WP_053226912.1

2. Murein D,D-endopeptidase (murein5px4p) (periplasm) (MDDEP3pp)
   H2O + Two disacharide linked murein units, pentapeptide crosslinked tetrapeptide (A2pm->D-ala) (middle of chain) -> Two linked disacharide pentapeptide and tetrapeptide murein units (uncrosslinked, middle of chain)  (periplasm)
   Genes: WP_028061925.1

3. Murein D,D-endopeptidase (murein4px4px4p) (periplasm) (MDDEP4pp)
   H2O + Three disacharide linked murein units (tetrapeptide crosslinked tetrapeptide (A2pm->D-ala) & tetrapeptide corsslinked tetrapeptide (A2pm->D-ala)) (middle of chain) -> Three disacharide linked murein units (tetrapeptide crosslinked tetrapeptide (A2pm->D-ala), one uncrosslinked tetrapaptide) (middle of chain)  (periplasm)
   Genes: WP_028061925.1

4. Murein lytic transglycosylase (murein4px4p4p) (periplasm) (MLTGY4pp)
   Three disacharide linked murein units (tetrapeptide crosslinked tetrapeptide (A2pm->D-ala), one uncrosslinked tetrapaptide) (middle of chain) -> N-Acetyl-D-glucosamine(anhydrous)N-Acetylmuramyl-tetrapeptide + Two disacharide linked murein units, tetrapeptide corsslinked tetrapeptide (A2pm->D-ala) (middle of chain)  (periplasm)
   Genes: WP_053226238.1 or WP_053226697.1 or WP_053227225.1 or WP_084285180.1

5. N-Acetyl-D-glucosamine(anhydrous)N-Acetylmuramyl-tetrapeptide L,D-carboxypeptidase (periplasmic) (AGM4PCPpp)
   N-Acetyl-D-glucosamine(anhydrous)N-Acetylmuramyl-tetrapeptide + H2O -> D-Alanine + N-Acetyl-D-glucosamine(anhydrous)N-Acetylmuramyl-tripeptide  (periplasm)

6. GlcNAc-anhMurNAc tripeptide transport in via proton symport (periplasm) (AGM3Pt2pp)
   N-Acetyl-D-glucosamine(anhydrous)N-Acetylmuramyl-tripeptide [periplasm] + H+ [periplasm] -> N-Acetyl-D-glucosamine(anhydrous)N-Acetylmuramyl-tripeptide [cytosol] + H+ [cytosol]

7. N-Acetyl-D-glucosamine(anhydrous)N-Acetylmuramyl-tripeptide amidase (AGM3PA)
   N-Acetyl-D-glucosamine(anhydrous)N-Acetylmuramyl-tripeptide + H2O -> L-alanine-D-glutamate-meso-2,6-diaminoheptanedioate + N-Acetyl-D-glucosamine(anhydrous)N-Acetylmuramic acid  (cytosol)

8. L-alanyl-gamma-D-glutamyl-meso-diaminopimelate hydrolase (LADGMDH)
   L-alanine-D-glutamate-meso-2,6-diaminoheptanedioate + H2O -> Meso-2,6-Diaminoheptanedioate + L-alanine-D-glutamate  (cytosol)
   Genes: WP_053227555.1 or WP_084285695.1

9. L-alanyl-gamma-glutamate epimerase (ALAGLUE), EC 5.1.1.20
   L-alanine-D-glutamate <-> L-alanine-L-glutamate  (cytosol)
   Genes: WP_028063417.1 or WP_028064233.1

10. L-alanyl-gamma-L-glutamate peptidase (LALGP), EC 3.4.13.18
   L-alanine-L-glutamate + H2O -> L-Alanine + L-Glutamate  (cytosol)
   Genes: WP_028065911.1

11. N-Acetyl-D-glucosamine(anhydrous)N-Acetylmuramyl beta -1,4-N-acetylglucosaminidase (AGMH)
   N-Acetyl-D-glucosamine(anhydrous)N-Acetylmuramic acid + H2O -> N-Acetyl-D-glucosamine + 1,6-anhydrous-N-Acetylmuramate  (cytosol)
   Genes: WP_028066028.1 or WP_028066371.1

12. N-acetylglucosamine kinase (ACGAMK), EC 2.7.1.59
   N-Acetyl-D-glucosamine + ATP -> N-Acetyl-D-glucosamine 6-phosphate + ADP + H+  (cytosol)

13. 1,6-anhydrous-N-Acetylmuramate kinase (ANHMK)
   1,6-anhydrous-N-Acetylmuramate + ATP + H2O -> N-acetylmuramate 6-phosphate + ADP + H+  (cytosol)
   Genes: WP_028066094.1

14. Murein D,D-endopeptidase (murein4px4p) (periplasm) (MDDEP1pp)
   H2O + Two disacharide linked murein units, tetrapeptide corsslinked tetrapeptide (A2pm->D-ala) (middle of chain) -> Two linked disacharide tetrapeptide murein units (uncrosslinked, middle of chain)  (periplasm)
   Genes: WP_028061925.1

15. Murein lytic transglycosylase (murein4p4p) (periplasm) (MLTGY1pp)
   Two linked disacharide tetrapeptide murein units (uncrosslinked, middle of chain) -> 2 N-Acetyl-D-glucosamine(anhydrous)N-Acetylmuramyl-tetrapeptide  (periplasm)
   Genes: WP_053226238.1 or WP_053226697.1 or WP_053227225.1 or WP_084285180.1

16. Murein L,D-endopeptidase (murein3px3p) (periplasm) (MLDEP1pp)
   H2O + Two disacharide linked murein units, tripeptide crosslinked tripeptide (A2pm->A2pm) (middle of chain) -> Two linked disacharide tripeptide murein units (uncrosslinked, middle of chain)  (periplasm)
   Genes: WP_028062618.1 or WP_084284726.1 or WP_084285502.1

17. Murein lytic transglycosylase (murein3p3p) (periplasm) (MLTGY3pp)
   Two linked disacharide tripeptide murein units (uncrosslinked, middle of chain) -> 2 N-Acetyl-D-glucosamine(anhydrous)N-Acetylmuramyl-tripeptide  (periplasm)
   Genes: WP_053226238.1 or WP_053226697.1 or WP_053227225.1 or WP_084285180.1

18. Murein L,D-endopeptidase (murein5px3p) (periplasm) (MLDEP2pp)
   H2O + Two disacharide linked murein units, pentapeptide corsslinked tripeptide (A2pm->A2pm) (middle of chain) -> Two linked disacharide pentapeptide and tripeptide murein units (uncrosslinked, middle of chain)  (periplasm)
   Genes: WP_028062618.1 or WP_084284726.1 or WP_084285502.1

19. Murein lytic transglycosylase (murein4p3p) (periplasm) (MLTGY2pp)
   Two linked disacharide tetrapeptide and tripeptide murein units (uncrosslinked, middle of chain) -> N-Acetyl-D-glucosamine(anhydrous)N-Acetylmuramyl-tripeptide + N-Acetyl-D-glucosamine(anhydrous)N-Acetylmuramyl-tetrapeptide  (periplasm)
   Genes: WP_053226238.1 or WP_053226697.1 or WP_053227225.1 or WP_084285180.1